DNA damage response > interstrand crosslink (ICL) repair > repair factor (SNM)
Oryza sativa ssp. indica, MapMan bin assignment (PLAZA 5.0)

Identifier: 14.8.1
Parent bin: DNA damage response > interstrand crosslink (ICL) repair

Genes assigned to this bin (1):
- OsR498G0408482200.01
